A KEGG organism pathway
Organism: Pan paniscus (bonobo) (Eukaryotes > Animals > Mammals > Primates)
Projected from a reference pathway through KEGG orthologs, so not all of it need apply to this organism.

Interactions and regulation (reference wiring, genes placed by orthology)
- Key: -> activation, -| inhibition, => induced expression, =| repressed expression, --- binding, -+- dissociation, ..> indirect effect, -/- lost interaction, ... state change.
- LAMA1/LAMA2 --- DAG1
- DAG1 --- DAG1
- DAG1 --- the complex of SGCD + SGCG/SGCZ + SGCB + SGCA/SGCE
- 100967376 [MHC2] group (100967376 [MHC2], 100967723 [MHC2], MHC-DMB, 100968989 [MHC2], 100970847 [MHC2], 100972641 [MHC2], 100972994 [MHC2], 100973583 [MHC2], 100979649 [MHC2], 100986750 [MHC2], 100987081 [MHC2], 100987433 [MHC2], 100993508 [MHC2], 100993847 [MHC2], 100994561 [MHC2], 100995226 [MHC2], 100995577 [MHC2], 134730587 [MHC2]) -> 100975083 [TRBV] group (100975083 [TRBV], 100982662 [TRBV], 100983000 [TRBV], 100985012 [TRBV], 100988045 [TRBV], 100988366 [TRBV], 100995080 [TRBV])
- CD55 -> FYN; ABL1/ABL2 (indirect effect)
- FYN -> CAV1 (phosphorylation)
- ABL1/ABL2 -> RAC1 group (RAC1, RAC2, RAC3, 100989777 [RAC1])
- SSPN --- the complex of SGCD + SGCG/SGCZ + SGCB + SGCA/SGCE
- CAV3 --- NOS1
- NOS1 --- the complex of SNTA1/SNTB1/SNTB2 + DTNA
- CD40LG -> CD40
- MHC-A group (MHC-A, PAPA-C, 100977055 [MHC1], 100978457 [MHC1], 100978774 [MHC1], 100979338 [MHC1], 100982859 [MHC1], 100993452 [MHC1]) -> 100975083 [TRBV] group
- CD80/CD86 -> CD28
- ICAM1 -> ITGAL/ITGB2
- CASP8 -> BID
- BID -> CYCS group (CYCS, 100969626 [CYC], 103785895 [CYC], 106634335 [CYC], 106634558 [CYC], 106635123 [CYC], 106635415 [CYC], 117975808 [CYC], 117976221 [CYC], 117981750 [CYC], 129397948 [CYC]) (indirect effect)
- CYCS group -> CASP9
- CASP9 -> CASP3

Genes
- CASP3 (100974934): caspase-3 isoform X1 [K02187; EC 3.4.22.56]
- CD40 (100974274): tumor necrosis factor receptor superfamily member 5 isoform X2 [K03160]
- CD40LG (100975410): CD40 ligand [K03161]
- EIF4G3 (100970189): eukaryotic translation initiation factor 4 gamma 3 isoform X17 [K03260]
- EIF4G1 (100972290): eukaryotic translation initiation factor 4 gamma 1 isoform X4 [K03260]
- EIF4G2 (100989137): eukaryotic translation initiation factor 4 gamma 2 isoform X1 [K03260]
- 117974328: LOW QUALITY PROTEIN: eukaryotic translation initiation factor 4 gamma 2-like [K03260]
- CD55 (100983678): complement decay-accelerating factor isoform X8 [K04006]
- RAC1 (100976112): ras-related C3 botulinum toxin substrate 1 isoform X2 [K04392]
- 100989777: ras-related C3 botulinum toxin substrate 1 [K04392]
- CASP8 (100978497): caspase-8 isoform X1 [K04398; EC 3.4.22.61]
- CASP9 (100992567): caspase-9 isoform X1 [K04399; EC 3.4.22.62]
- CCND1 (100995605): G1/S-specific cyclin-D1 isoform X2 [K04503]
- BID (100989555): BH3-interacting domain death agonist isoform X1 [K04726]
- CD80 (100967832): T-lymphocyte activation antigen CD80 [K05412]
- CD86 (100981251): T-lymphocyte activation antigen CD86 isoform X1 [K05413]
- LAMA1 (100990839): laminin subunit alpha-1 isoform X2 [K05637]
- LAMA2 (100995714): laminin subunit alpha-2 [K05637]
- ACTG1 (100970542): actin, cytoplasmic 2 [K05692]
- 100987964: LOW QUALITY PROTEIN: actin-like [K05692]
- 100990579: actin, cytoplasmic 1 [K05692]
- 103784606: actin, alpha skeletal muscle-like [K05692]
- ACTB (129398212): actin, cytoplasmic 1 [K05692]
- FYN (100971932): tyrosine-protein kinase Fyn isoform X1 [K05703; EC 2.7.10.2]
- ITGAL (100968171): integrin alpha-L isoform X1 [K05718]
- DAG1 (100987680): dystroglycan 1 [K06265]
- CAV1 (100992465): caveolin-1 isoform X1 [K06278]
- ITGB2 (100985940): integrin beta-2 [K06464]
- CD28 (100992093): T-cell-specific surface glycoprotein CD28 isoform X2 [K06470]
- ICAM1 (100980120): intercellular adhesion molecule 1 [K06490]
- ABL1 (100994981): tyrosine-protein kinase ABL1 isoform X1 [K06619; EC 2.7.10.2]
- 100977055: patr class I histocompatibility antigen, alpha chain E isoform X2 [K06751]
- MHC-A (100978112): patr class I histocompatibility antigen, A-2 alpha chain-like precursor [K06751]
- 100978457: patr class I histocompatibility antigen, CH28 alpha chain isoform X3 [K06751]
- 100978774: patr class I histocompatibility antigen, alpha chain G isoform X2 [K06751]
- 100979338: putative HLA class I histocompatibility antigen, alpha chain H [K06751]
- PAPA-C (100982294): class I histocompatibility antigen, Gogo-C*0203 alpha chain isoform X2 [K06751]
- 100982859: patr class I histocompatibility antigen, B-2 alpha chain isoform X2 [K06751]
- 100993452: LOW QUALITY PROTEIN: HLA class I histocompatibility antigen, A alpha chain-like [K06751]
- 100967376: RLA class II histocompatibility antigen, DP alpha-1 chain-like [K06752]
- 100967723: HLA class II histocompatibility antigen, DO alpha chain isoform X3 [K06752]
- MHC-DMB (100968410): HLA class II histocompatibility antigen, DM beta chain isoform X1 [K06752]
- 100968989: HLA class II histocompatibility antigen, DM alpha chain isoform X3 [K06752]
- 100970847: HLA class II histocompatibility antigen, DO beta chain [K06752]
- 100972641: HLA class II histocompatibility antigen, DQ beta 2 chain isoform X3 [K06752]
- 100972994: HLA class II histocompatibility antigen, DQ beta 1 chain isoform X2 [K06752]
- 100973583: HLA class II histocompatibility antigen, DQ alpha 2 chain [K06752]
- 100979649: HLA class II histocompatibility antigen, DQ alpha 1 chain [K06752]
- 100986750: HLA class II histocompatibility antigen, DRB1 beta chain [K06752]
- 100987081: HLA class II histocompatibility antigen, DR alpha chain [K06752]
- 100987433: HLA class II histocompatibility antigen, DRB1-10 beta chain-like [K06752]
- 100993508: HLA class II histocompatibility antigen, DQ alpha 1 chain [K06752]
- 100993847: HLA class II histocompatibility antigen, DQ beta 1 chain-like [K06752]
- 100994561: HLA class II histocompatibility antigen, DP beta 1 chain-like isoform X1 [K06752]
- 100995226: HLA class II histocompatibility antigen, DP beta 1 chain [K06752]
- 100995577: HLA class II histocompatibility antigen, DP alpha 1 chain isoform X1 [K06752]
- 134730587: HLA class II histocompatibility antigen, DR beta 5 chain [K06752]
- CXADR (100972956): coxsackievirus and adenovirus receptor isoform X1 [K06788]
- 100970186: putative V-set and immunoglobulin domain-containing-like protein IGHV4OR15-8 [K06856]
- 100979030: putative V-set and immunoglobulin domain-containing-like protein IGHV1OR21-1 [K06856]
- 100983622: Ig heavy chain Mem5-like [K06856]
- 100989153: putative V-set and immunoglobulin domain-containing-like protein IGHV4OR15-8 [K06856]
- 103785315: putative V-set and immunoglobulin domain-containing-like protein IGHV4OR15-8 [K06856]
- 103785316: putative V-set and immunoglobulin domain-containing-like protein IGHV4OR15-8 [K06856]
- 117975722: uncharacterized protein LOC117975722 [K06856]
- 117975725: uncharacterized protein LOC117975725 [K06856]
- PRF1 (100979698): perforin-1 isoform X2 [K07818]
- RAC2 (100993959): ras-related C3 botulinum toxin substrate 2 [K07860]
- RAC3 (100988790): ras-related C3 botulinum toxin substrate 3 isoform X1 [K07861]
- 100969626: cytochrome c [K08738]
- CYCS (100986481): cytochrome c [K08738]
- 103785895: cytochrome c [K08738]
- 106634335: cytochrome c [K08738]
- 106634558: cytochrome c [K08738]
- 106635123: cytochrome c [K08738]
- 106635415: cytochrome c [K08738]
- 117975808: cytochrome c [K08738]
- 117976221: cytochrome c [K08738]
- 117981750: cytochrome c [K08738]
- 129397948: cytochrome c [K08738]
- ABL2 (100989642): tyrosine-protein kinase ABL2 isoform X2 [K08887; EC 2.7.10.2]
- 100975083: uncharacterized LOC100975083 [K10785]
- 100982662: uncharacterized LOC100982662 [K10785]
- 100983000: uncharacterized LOC100983000 [K10785]
- 100985012: uncharacterized LOC100985012 [K10785]
- 100988045: uncharacterized LOC100988045 [K10785]
- 100988366: uncharacterized LOC100988366 [K10785]
- 100995080: uncharacterized protein LOC100995080 [K10785]
- SGCD (100977535): delta-sarcoglycan isoform X1 [K12563]
- SGCG (100982413): gamma-sarcoglycan isoform X1 [K12564]
- SGCA (100991384): alpha-sarcoglycan isoform X2 [K12565]
- SGCB (100978516): beta-sarcoglycan [K12566]
- CAV3 (100987875): caveolin-3 [K12959]
- NOS1 (100996089): nitric oxide synthase 1 isoform X1 [K13240; EC 1.14.13.39]
- MYH6 (100978192): myosin-6 [K17751]
- 100978529: myosin-7 [K17751]
- SSPN (100987755): sarcospan isoform X1 [K22194]
- SNTA1 (100993916): alpha-1-syntrophin isoform X1 [K24063]
- SNTB1 (100988919): beta-1-syntrophin [K24064]
- SNTB2 (117976271): beta-2-syntrophin [K24064]
- DTNA (100989003): dystrobrevin alpha isoform X1 [K26998]
- SGCE (100993659): epsilon-sarcoglycan isoform X3 [K27061]
- SGCZ (100987267): zeta-sarcoglycan [K27062]

Name of this pathway: Viral myocarditis - Pan paniscus (bonobo)
KEGG pathway pps05416
Class: Human Diseases > Cardiovascular disease
